evm.TU.supercontig_188.14 targets (part 1 of 5)
Carica papaya, PlantRegMap

Method: promoter scan with the factor's binding motif, no further support

Genes with the motif in their promoter (4834):
evm.TU.supercontig_0.172, evm.TU.supercontig_27.116, evm.TU.supercontig_78.28, evm.TU.supercontig_18.171, evm.TU.supercontig_116.36, evm.TU.contig_42410, evm.TU.supercontig_91.57, evm.TU.supercontig_2515.1, evm.TU.supercontig_2900.3, evm.TU.supercontig_2.111, evm.TU.contig_39277, evm.TU.supercontig_38.35, evm.TU.supercontig_3257.1, evm.TU.contig_40551, evm.TU.supercontig_96.18, evm.TU.supercontig_21.125, evm.TU.supercontig_79.48, evm.TU.contig_34438, evm.TU.supercontig_23.97, evm.TU.contig_30198, evm.TU.contig_36043, evm.TU.supercontig_3109.1, evm.TU.supercontig_2.421, evm.TU.supercontig_21.245, evm.TU.supercontig_252.23,
evm.TU.supercontig_11.1, evm.TU.supercontig_33.168, evm.TU.supercontig_73.89, evm.TU.supercontig_62.97, evm.TU.supercontig_221.5, evm.TU.supercontig_69.2, evm.TU.supercontig_31.63, evm.TU.supercontig_118.33, evm.TU.supercontig_2283.3, evm.TU.supercontig_4.50, evm.TU.supercontig_36.172, evm.TU.supercontig_150.19, evm.TU.supercontig_1.137, evm.TU.supercontig_106.107, evm.TU.contig_30909, evm.TU.contig_29990, evm.TU.supercontig_8.195, evm.TU.supercontig_17.211, evm.TU.supercontig_51.145, evm.TU.supercontig_11.53, evm.TU.contig_42586, evm.TU.supercontig_411.1, evm.TU.supercontig_47.22, evm.TU.supercontig_25.90, evm.TU.contig_30355,
evm.TU.supercontig_5.60, evm.TU.supercontig_60.58, evm.TU.contig_47754, evm.TU.supercontig_17.58, evm.TU.contig_44490, evm.TU.supercontig_21.103, evm.TU.supercontig_27.91, evm.TU.supercontig_35.63, evm.TU.supercontig_1.103, evm.TU.supercontig_12.15, evm.TU.supercontig_112.46, evm.TU.supercontig_19.281, evm.TU.supercontig_17.110, evm.TU.supercontig_878.3, evm.TU.supercontig_40.99, evm.TU.supercontig_64.72, evm.TU.supercontig_30.63, evm.TU.supercontig_4.140, evm.TU.supercontig_161.27, evm.TU.supercontig_23.109, evm.TU.supercontig_23.72, evm.TU.supercontig_81.149, evm.TU.supercontig_513.5, evm.TU.supercontig_670.1, evm.TU.supercontig_970.3,
evm.TU.supercontig_9.357, evm.TU.supercontig_557.4, evm.TU.supercontig_1.163, evm.TU.supercontig_48.44, evm.TU.supercontig_72.31, evm.TU.supercontig_5.305, evm.TU.supercontig_53.107, evm.TU.supercontig_44.108, evm.TU.supercontig_1218.3, evm.TU.supercontig_55.145, evm.TU.supercontig_109.18, evm.TU.supercontig_369.5, evm.TU.supercontig_6.359, evm.TU.supercontig_192.15, evm.TU.supercontig_47.30, evm.TU.supercontig_85.5, evm.TU.supercontig_96.26, evm.TU.supercontig_737.2, evm.TU.supercontig_78.40, evm.TU.supercontig_22.53, evm.TU.supercontig_32.34, evm.TU.supercontig_854.2, evm.TU.supercontig_62.62, evm.TU.supercontig_41.76, evm.TU.supercontig_56.89,
evm.TU.supercontig_55.103, evm.TU.supercontig_2.235, evm.TU.supercontig_123.53, evm.TU.supercontig_125.17, evm.TU.supercontig_1.204, evm.TU.supercontig_2206.1, evm.TU.supercontig_6.288, evm.TU.supercontig_141.5, evm.TU.supercontig_5.332, evm.TU.supercontig_48.197, evm.TU.supercontig_20.137, evm.TU.supercontig_50.147, evm.TU.supercontig_92.66, evm.TU.supercontig_112.3, evm.TU.supercontig_31.91, evm.TU.supercontig_114.51, evm.TU.supercontig_603.1, evm.TU.supercontig_32.106, evm.TU.supercontig_130.41, evm.TU.supercontig_44.81, evm.TU.supercontig_21.193, evm.TU.supercontig_98.2, evm.TU.supercontig_688.1, evm.TU.supercontig_36.27, evm.TU.supercontig_21.69,
evm.TU.supercontig_50.109, evm.TU.supercontig_2.245, evm.TU.supercontig_100.1, evm.TU.supercontig_3.20, evm.TU.supercontig_165.31, evm.TU.supercontig_244.12, evm.TU.supercontig_62.37, evm.TU.supercontig_137.26, evm.TU.supercontig_1088.4, evm.TU.supercontig_131.16, evm.TU.supercontig_26.154, evm.TU.supercontig_2.194, evm.TU.contig_37721, evm.TU.supercontig_65.43, evm.TU.supercontig_51.110, gevm.TU.contig_27935.2, evm.TU.supercontig_752.4, evm.TU.supercontig_115.15, evm.TU.contig_32361, evm.TU.supercontig_211.14, evm.TU.supercontig_63.15, evm.TU.supercontig_6.61, evm.TU.supercontig_283.1, gevm.TU.contig_35192.1, evm.TU.supercontig_55.166,
evm.TU.supercontig_58.67, evm.TU.supercontig_58.124, evm.TU.supercontig_1305.1, evm.TU.supercontig_9.321, evm.TU.supercontig_25.116, evm.TU.supercontig_87.80, evm.TU.supercontig_145.19, evm.TU.supercontig_37.49, evm.TU.supercontig_64.5, evm.TU.supercontig_32.128, evm.TU.contig_44197, evm.TU.supercontig_19.264, evm.TU.supercontig_90.56, evm.TU.supercontig_49.12, evm.TU.supercontig_54.2, evm.TU.supercontig_1493.1, evm.TU.supercontig_1.374, evm.TU.supercontig_60.4, evm.TU.supercontig_282.7, evm.TU.supercontig_273.6, evm.TU.supercontig_193.20, evm.TU.supercontig_10.42, evm.TU.supercontig_89.24, evm.TU.supercontig_128.6, evm.TU.supercontig_163.30,
evm.TU.supercontig_17.71, evm.TU.supercontig_37.174, evm.TU.supercontig_175.12, evm.TU.supercontig_28.139, evm.TU.supercontig_90.35, evm.TU.supercontig_9.185, evm.TU.supercontig_529.2, evm.TU.supercontig_27.163, evm.TU.supercontig_11.127, evm.TU.contig_27319, evm.TU.supercontig_3.450, evm.TU.supercontig_1291.2, evm.TU.supercontig_1.421, evm.TU.supercontig_6.2, evm.TU.contig_32851, evm.TU.supercontig_29.110, evm.TU.supercontig_34.171, evm.TU.supercontig_3.240, evm.TU.supercontig_14.178, evm.TU.supercontig_27.106, evm.TU.supercontig_2.87, evm.TU.supercontig_151.16, evm.TU.supercontig_140.48, evm.TU.supercontig_19.269, evm.TU.supercontig_13.77,
evm.TU.supercontig_148.12, evm.TU.supercontig_97.97, gevm.TU.contig_29989.1, evm.TU.supercontig_6.287, evm.TU.supercontig_20.194, evm.TU.supercontig_3.43, evm.TU.supercontig_58.61, evm.TU.supercontig_81.89, evm.TU.supercontig_3.184, evm.TU.supercontig_3.272, evm.TU.supercontig_11.105, evm.TU.supercontig_158.18, evm.TU.supercontig_111.60, evm.TU.supercontig_107.118, evm.TU.contig_46822, evm.TU.supercontig_17.210, evm.TU.contig_35855, evm.TU.supercontig_139.64, evm.TU.contig_35335, evm.TU.supercontig_97.89, evm.TU.supercontig_386.1, evm.TU.supercontig_2.346, evm.TU.supercontig_8.19, evm.TU.supercontig_64.124, evm.TU.supercontig_64.51,
evm.TU.supercontig_52.66, evm.TU.contig_41137, evm.TU.supercontig_3702.1, evm.TU.supercontig_132.31, evm.TU.supercontig_67.4, evm.TU.supercontig_30.148, evm.TU.supercontig_164.3, gevm.TU.contig_33379.1, evm.TU.supercontig_21.91, evm.TU.supercontig_1615.2, evm.TU.supercontig_64.109, evm.TU.supercontig_88.47, evm.TU.supercontig_107.19, evm.TU.supercontig_17.167, evm.TU.supercontig_95.18, evm.TU.supercontig_55.71, evm.TU.contig_37389, evm.TU.supercontig_333.5, evm.TU.supercontig_263.30, evm.TU.supercontig_51.137, evm.TU.supercontig_34.221, evm.TU.supercontig_4.75, evm.TU.supercontig_17.175, evm.TU.supercontig_0.36, evm.TU.supercontig_572.1,
evm.TU.supercontig_6.386, evm.TU.supercontig_26.296, evm.TU.supercontig_42.96, evm.TU.contig_37981, evm.TU.supercontig_647.1, evm.TU.supercontig_140.55, evm.TU.supercontig_13.19, evm.TU.supercontig_110.2, evm.TU.supercontig_135.30, evm.TU.supercontig_743.2, evm.TU.supercontig_148.4, evm.TU.supercontig_26.10, evm.TU.supercontig_81.161, evm.TU.supercontig_99.46, evm.TU.supercontig_7.64, evm.TU.supercontig_82.27, gevm.TU.contig_40521.1, evm.TU.supercontig_37.87, evm.TU.supercontig_42.7, evm.TU.supercontig_80.13, evm.TU.supercontig_58.53, evm.TU.supercontig_138.46, evm.TU.supercontig_532.1, evm.TU.supercontig_136.12, evm.TU.supercontig_836.2,
evm.TU.supercontig_2.173, evm.TU.supercontig_527.4, gevm.TU.contig_29998.2, evm.TU.supercontig_12.276, evm.TU.supercontig_22.84, evm.TU.supercontig_195.33, evm.TU.supercontig_31.15, evm.TU.supercontig_72.66, evm.TU.supercontig_2.226, evm.TU.supercontig_58.126, evm.TU.supercontig_2.127, evm.TU.supercontig_54.69, evm.TU.contig_33471, evm.TU.supercontig_12.279, evm.TU.supercontig_1.146, evm.TU.supercontig_84.116, evm.TU.supercontig_549.3, evm.TU.supercontig_38.90, evm.TU.supercontig_319.1, evm.TU.contig_38408, evm.TU.supercontig_21.50, evm.TU.supercontig_285.6, evm.TU.supercontig_96.15, evm.TU.supercontig_95.15, evm.TU.supercontig_140.32,
evm.TU.supercontig_2.228, evm.TU.contig_38707, evm.TU.supercontig_175.9, evm.TU.contig_44628, evm.TU.supercontig_107.25, evm.TU.supercontig_13.188, evm.TU.supercontig_178.9, evm.TU.supercontig_8.293, evm.TU.supercontig_68.49, evm.TU.supercontig_146.8, evm.TU.supercontig_343.2, evm.TU.supercontig_78.33, evm.TU.supercontig_116.26, evm.TU.supercontig_1.355, evm.TU.supercontig_8841.1, evm.TU.supercontig_2.140, evm.TU.supercontig_4.134, evm.TU.supercontig_218.5, evm.TU.supercontig_5.161, evm.TU.supercontig_19.217, evm.TU.supercontig_83.48, evm.TU.contig_46309, evm.TU.supercontig_23.43, evm.TU.supercontig_104.3, evm.TU.supercontig_26.235,
evm.TU.supercontig_5.18, evm.TU.supercontig_3.7, evm.TU.supercontig_507.1, evm.TU.supercontig_25.139, gevm.TU.contig_34985.2, evm.TU.supercontig_25.10, evm.TU.supercontig_3.10, evm.TU.supercontig_49.157, gevm.TU.contig_27842.3, evm.TU.supercontig_208.3, evm.TU.supercontig_8.209, evm.TU.supercontig_20.80, evm.TU.supercontig_6.132, evm.TU.supercontig_29.90, evm.TU.supercontig_183.31, evm.TU.supercontig_37.41, evm.TU.supercontig_4077.1, evm.TU.supercontig_116.14, evm.TU.supercontig_103.98, evm.TU.supercontig_42.65, evm.TU.supercontig_415.4, evm.TU.supercontig_81.42, evm.TU.supercontig_71.18, evm.TU.supercontig_162.1, evm.TU.supercontig_998.3,
evm.TU.supercontig_19.116, evm.TU.supercontig_104.33, evm.TU.supercontig_18.4, evm.TU.contig_34187, evm.TU.supercontig_64.148, evm.TU.supercontig_70.16, evm.TU.supercontig_13.99, evm.TU.supercontig_26.279, evm.TU.supercontig_233.14, evm.TU.supercontig_95.64, evm.TU.supercontig_126.12, evm.TU.supercontig_124.38, evm.TU.supercontig_24.42, evm.TU.supercontig_51.89, evm.TU.supercontig_43.91, evm.TU.supercontig_197.28, evm.TU.supercontig_91.54, evm.TU.supercontig_26.15, evm.TU.supercontig_19.170, evm.TU.supercontig_2.16, evm.TU.supercontig_1727.1, gevm.TU.contig_30095.1, evm.TU.supercontig_17.21, evm.TU.supercontig_189.5, evm.TU.supercontig_19.79,
evm.TU.contig_36028, evm.TU.supercontig_19.239, evm.TU.contig_36011, evm.TU.supercontig_51.68, evm.TU.supercontig_52.144, evm.TU.supercontig_107.15, evm.TU.supercontig_3686.1, evm.TU.supercontig_80.75, evm.TU.supercontig_7.3, evm.TU.supercontig_86.51, evm.TU.supercontig_47.10, evm.TU.supercontig_25.205, evm.TU.supercontig_140.18, evm.TU.supercontig_104.106, evm.TU.supercontig_17.186, evm.TU.supercontig_53.29, evm.TU.supercontig_0.190, evm.TU.supercontig_8.174, evm.TU.supercontig_14.233, evm.TU.supercontig_73.84, evm.TU.supercontig_78.73, evm.TU.supercontig_50.92, evm.TU.supercontig_16.24, evm.TU.supercontig_81.91, evm.TU.contig_35658,
evm.TU.supercontig_2061.2, evm.TU.supercontig_6.298, gevm.TU.contig_44697.2, evm.TU.supercontig_211.11, evm.TU.supercontig_6.3, evm.TU.supercontig_161.32, evm.TU.supercontig_286.5, evm.TU.supercontig_12.303, evm.TU.supercontig_604.5, evm.TU.supercontig_234.15, evm.TU.contig_40865, evm.TU.supercontig_151.49, evm.TU.supercontig_45.16, evm.TU.contig_30558, evm.TU.supercontig_116.56, evm.TU.supercontig_129.66, evm.TU.supercontig_50.20, evm.TU.supercontig_114.15, gevm.TU.contig_28289.2, evm.TU.supercontig_122.45, evm.TU.supercontig_64.3, evm.TU.supercontig_56.63, evm.TU.supercontig_8.221, evm.TU.supercontig_351.4, evm.TU.supercontig_81.159,
evm.TU.supercontig_13.153, gevm.TU.contig_25364.5, evm.TU.supercontig_26.2, evm.TU.supercontig_48.202, evm.TU.supercontig_9.327, evm.TU.supercontig_125.48, evm.TU.supercontig_223.8, evm.TU.supercontig_5907.1, evm.TU.supercontig_49.90, evm.TU.supercontig_52.76, evm.TU.supercontig_105.9, evm.TU.supercontig_4.180, evm.TU.supercontig_12.174, evm.TU.supercontig_140.5, evm.TU.supercontig_25.2, evm.TU.supercontig_8.41, evm.TU.supercontig_62.96, evm.TU.supercontig_13.40, evm.TU.supercontig_98.27, evm.TU.supercontig_157.12, evm.TU.supercontig_82.56, evm.TU.supercontig_118.26, evm.TU.supercontig_155.1, evm.TU.supercontig_47.60, evm.TU.supercontig_64.34,
evm.TU.supercontig_95.35, evm.TU.supercontig_19.197, evm.TU.supercontig_383.1, evm.TU.supercontig_26.78, evm.TU.supercontig_101.14, evm.TU.contig_29070, evm.TU.supercontig_59.22, evm.TU.supercontig_165.19, evm.TU.supercontig_37.171, evm.TU.supercontig_32.23, evm.TU.supercontig_146.43, evm.TU.supercontig_102.29, evm.TU.supercontig_15.130, evm.TU.supercontig_245.12, evm.TU.supercontig_53.91, evm.TU.supercontig_46.189, evm.TU.supercontig_135.38, evm.TU.supercontig_87.67, evm.TU.supercontig_648.4, evm.TU.supercontig_1615.1, evm.TU.contig_43137, evm.TU.contig_45751, evm.TU.supercontig_136.66, evm.TU.contig_35152, evm.TU.supercontig_17.147,
gevm.TU.contig_36520.1, evm.TU.supercontig_9.130, evm.TU.supercontig_130.66, evm.TU.supercontig_112.64, gevm.TU.contig_30992.2, evm.TU.supercontig_18.137, evm.TU.contig_37122, evm.TU.supercontig_48.8, evm.TU.supercontig_11.76, evm.TU.supercontig_116.76, evm.TU.supercontig_53.48, gevm.TU.contig_31450.1, evm.TU.supercontig_244.3, evm.TU.supercontig_2.96, evm.TU.supercontig_878.1, evm.TU.supercontig_48.3, evm.TU.supercontig_19.118, evm.TU.supercontig_64.118, evm.TU.supercontig_124.10, evm.TU.supercontig_48.230, evm.TU.contig_35821, evm.TU.supercontig_103.88, evm.TU.supercontig_53.163, evm.TU.supercontig_786.1, evm.TU.supercontig_12.195,
evm.TU.supercontig_57.73, evm.TU.supercontig_13.161, evm.TU.supercontig_27.194, evm.TU.supercontig_113.20, evm.TU.supercontig_10.173, evm.TU.supercontig_34.208, evm.TU.supercontig_49.94, evm.TU.supercontig_64.76, evm.TU.supercontig_36.61, evm.TU.supercontig_162.8, evm.TU.supercontig_43.62, evm.TU.supercontig_8.186, evm.TU.supercontig_8.241, evm.TU.supercontig_1108.3, evm.TU.supercontig_99.50, evm.TU.contig_29561, evm.TU.contig_34730, evm.TU.supercontig_52.67, evm.TU.supercontig_157.47, evm.TU.supercontig_1476.2, evm.TU.supercontig_53.135, evm.TU.contig_36731, gevm.TU.contig_30480.3, evm.TU.supercontig_28.103, evm.TU.supercontig_48.127,
evm.TU.supercontig_136.24, evm.TU.supercontig_222.1, evm.TU.supercontig_46.85, evm.TU.supercontig_72.27, evm.TU.supercontig_750.1, gevm.TU.contig_30481.2, evm.TU.supercontig_5.339, evm.TU.supercontig_1059.5, evm.TU.supercontig_46.131, evm.TU.supercontig_1.15, evm.TU.supercontig_37.14, evm.TU.supercontig_60.97, evm.TU.supercontig_110.24, evm.TU.supercontig_24.8, evm.TU.supercontig_581.1, gevm.TU.contig_27606.1, evm.TU.supercontig_49.6, evm.TU.supercontig_8.23, evm.TU.supercontig_37.67, evm.TU.supercontig_33.188, evm.TU.supercontig_5.355, evm.TU.supercontig_43.116, evm.TU.contig_35483, evm.TU.supercontig_171.11, evm.TU.supercontig_216.21,
evm.TU.supercontig_31.56, gevm.TU.contig_30912.2, evm.TU.supercontig_999.4, evm.TU.supercontig_47.64, evm.TU.contig_34427, evm.TU.supercontig_129.9, evm.TU.supercontig_113.56, evm.TU.supercontig_49.115, evm.TU.supercontig_86.59, evm.TU.supercontig_83.58, gevm.TU.contig_25091.3, evm.TU.supercontig_159.21, evm.TU.supercontig_161.39, evm.TU.supercontig_132.22, evm.TU.supercontig_71.40, evm.TU.supercontig_9.344, evm.TU.supercontig_3.416, evm.TU.supercontig_3709.1, evm.TU.supercontig_12.109, evm.TU.supercontig_46.56, evm.TU.supercontig_26.89, evm.TU.supercontig_80.93, evm.TU.supercontig_78.50, evm.TU.supercontig_1.348, evm.TU.supercontig_25.104,
evm.TU.supercontig_13.87, evm.TU.supercontig_18.44, evm.TU.supercontig_3.420, evm.TU.contig_36711, evm.TU.supercontig_14.140, evm.TU.supercontig_246.1, evm.TU.supercontig_3.269, evm.TU.supercontig_51.51, evm.TU.supercontig_207.15, evm.TU.supercontig_26.50, evm.TU.supercontig_119.68, evm.TU.supercontig_85.71, evm.TU.supercontig_2.120, evm.TU.supercontig_456.1, evm.TU.supercontig_21.243, evm.TU.supercontig_139.76, evm.TU.supercontig_62.165, evm.TU.supercontig_1461.2, evm.TU.supercontig_66.47, evm.TU.supercontig_129.40, evm.TU.supercontig_19.20, evm.TU.supercontig_46.74, evm.TU.supercontig_31.79, evm.TU.supercontig_27.59, evm.TU.supercontig_67.65,
evm.TU.supercontig_132.75, evm.TU.supercontig_24.52, gevm.TU.contig_24654.1, evm.TU.supercontig_7.73, evm.TU.supercontig_182.17, evm.TU.supercontig_15.115, evm.TU.supercontig_23.102, evm.TU.supercontig_1064.1, gevm.TU.contig_32558.1, evm.TU.supercontig_34.218, evm.TU.supercontig_106.78, evm.TU.supercontig_77.102, evm.TU.supercontig_98.8, evm.TU.supercontig_93.33, evm.TU.supercontig_1397.1, evm.TU.supercontig_1.309, evm.TU.supercontig_2573.2, evm.TU.supercontig_17.78, evm.TU.supercontig_14.246, evm.TU.supercontig_2.191, evm.TU.supercontig_49.163, evm.TU.supercontig_350.2, evm.TU.supercontig_43.152, evm.TU.supercontig_25.155, evm.TU.supercontig_12.102,
evm.TU.supercontig_38.96, evm.TU.supercontig_198.13, evm.TU.supercontig_14.99, evm.TU.supercontig_104.108, evm.TU.contig_33573, evm.TU.supercontig_14.43, evm.TU.supercontig_2.88, evm.TU.supercontig_125.29, evm.TU.supercontig_195.7, evm.TU.supercontig_8.51, evm.TU.supercontig_128.42, evm.TU.supercontig_43.119, evm.TU.contig_33461, evm.TU.supercontig_5.174, evm.TU.supercontig_42.88, evm.TU.supercontig_71.52, evm.TU.supercontig_845.4, gevm.TU.contig_36505.1, evm.TU.supercontig_163.1, evm.TU.supercontig_19.143, evm.TU.supercontig_6.416, evm.TU.supercontig_545.3, evm.TU.supercontig_2.305, evm.TU.supercontig_69.95, evm.TU.supercontig_8.214,
evm.TU.supercontig_129.7, evm.TU.supercontig_361.3, evm.TU.supercontig_2.351, evm.TU.supercontig_9.339, evm.TU.supercontig_32.6, gevm.TU.contig_28523.2, evm.TU.supercontig_55.142, evm.TU.supercontig_109.32, evm.TU.supercontig_1947.1, evm.TU.supercontig_70.56, evm.TU.supercontig_103.82, evm.TU.supercontig_9.141, evm.TU.supercontig_6.430, evm.TU.supercontig_56.51, evm.TU.supercontig_19.247, evm.TU.supercontig_26.181, evm.TU.supercontig_2946.1, evm.TU.supercontig_40.45, evm.TU.supercontig_10.165, evm.TU.supercontig_3.212, evm.TU.supercontig_144.13, evm.TU.supercontig_8.81, evm.TU.supercontig_244.4, evm.TU.supercontig_99.25, evm.TU.supercontig_112.41,
evm.TU.supercontig_85.39, evm.TU.supercontig_55.59, evm.TU.supercontig_67.64, evm.TU.supercontig_48.190, evm.TU.supercontig_74.89, gevm.TU.contig_35303.2, evm.TU.supercontig_2.424, evm.TU.supercontig_13.251, evm.TU.supercontig_4.118, evm.TU.supercontig_72.56, evm.TU.supercontig_26.195, evm.TU.supercontig_21.119, evm.TU.supercontig_189.30, evm.TU.supercontig_8.142, evm.TU.supercontig_57.70, evm.TU.supercontig_86.4, evm.TU.supercontig_2.277, evm.TU.supercontig_989.2, evm.TU.contig_39823, gevm.TU.contig_28586.3, evm.TU.supercontig_18.178, evm.TU.supercontig_3.99, evm.TU.supercontig_12.22, evm.TU.supercontig_30.29, gevm.TU.contig_32888.1,
evm.TU.supercontig_77.54, evm.TU.supercontig_166.8, evm.TU.supercontig_8.206, evm.TU.contig_41548, evm.TU.supercontig_69.20, evm.TU.supercontig_5.300, evm.TU.supercontig_13.102, evm.TU.contig_31593, evm.TU.supercontig_65.53, evm.TU.supercontig_12.87, evm.TU.supercontig_193.13, evm.TU.supercontig_115.24, evm.TU.supercontig_69.18, evm.TU.supercontig_2.345, evm.TU.supercontig_95.24, evm.TU.supercontig_44.85, evm.TU.supercontig_10.132, evm.TU.supercontig_146.24, evm.TU.supercontig_53.62, gevm.TU.contig_31478.1, evm.TU.supercontig_6.310, evm.TU.supercontig_48.236, evm.TU.supercontig_19.36, evm.TU.supercontig_110.35, evm.TU.supercontig_3.13,
evm.TU.contig_47418, evm.TU.supercontig_318.6, evm.TU.supercontig_540.3, evm.TU.supercontig_1.118, evm.TU.supercontig_1477.1, evm.TU.supercontig_2.318, evm.TU.supercontig_65.9, evm.TU.supercontig_165.12, evm.TU.supercontig_991.2, evm.TU.supercontig_1.206, evm.TU.supercontig_21.196, evm.TU.contig_36743, evm.TU.supercontig_24.70, evm.TU.supercontig_193.3, evm.TU.supercontig_20.57, evm.TU.supercontig_152.69, evm.TU.supercontig_26.294, evm.TU.supercontig_19.53, evm.TU.supercontig_2586.1, evm.TU.supercontig_54.22, evm.TU.supercontig_32.108, evm.TU.contig_31037, evm.TU.supercontig_30.48, evm.TU.supercontig_8.14, evm.TU.supercontig_211.9,
evm.TU.supercontig_81.113, evm.TU.supercontig_142.10, evm.TU.supercontig_18.88, evm.TU.supercontig_54.42, evm.TU.supercontig_78.34, evm.TU.supercontig_744.1, evm.TU.supercontig_66.34, evm.TU.supercontig_75.14, evm.TU.supercontig_147.32, evm.TU.supercontig_41.4, evm.TU.supercontig_33.177, evm.TU.supercontig_11.150, evm.TU.supercontig_46.152, evm.TU.supercontig_21.247, evm.TU.supercontig_101.25, evm.TU.supercontig_132.32, evm.TU.supercontig_6.42, evm.TU.contig_44232, evm.TU.contig_44539, evm.TU.supercontig_2.85, evm.TU.supercontig_36.87, evm.TU.supercontig_145.7, evm.TU.supercontig_128.15, evm.TU.supercontig_36.20, evm.TU.supercontig_5.326,
evm.TU.supercontig_16.104, evm.TU.supercontig_46.130, evm.TU.supercontig_43.9, evm.TU.supercontig_12.253, evm.TU.supercontig_114.47, evm.TU.supercontig_49.154, evm.TU.supercontig_626.1, evm.TU.supercontig_33.97, evm.TU.supercontig_7.171, evm.TU.supercontig_157.44, evm.TU.supercontig_12.224, evm.TU.supercontig_871.6, evm.TU.supercontig_209.43, evm.TU.supercontig_27.46, evm.TU.supercontig_6.239, evm.TU.supercontig_58.74, evm.TU.supercontig_29.109, evm.TU.supercontig_92.69, evm.TU.supercontig_52.168, evm.TU.contig_37812, evm.TU.supercontig_568.1, evm.TU.supercontig_30.91, evm.TU.supercontig_169.50, evm.TU.supercontig_3.342, evm.TU.contig_39093,
evm.TU.supercontig_159.10, evm.TU.supercontig_54.82, evm.TU.supercontig_63.46, evm.TU.supercontig_20.154, evm.TU.supercontig_25.142, evm.TU.supercontig_125.37, evm.TU.supercontig_9.133, evm.TU.supercontig_5.107, evm.TU.contig_38519, evm.TU.supercontig_714.1, evm.TU.supercontig_266.1, evm.TU.supercontig_258.12, evm.TU.supercontig_9.35, evm.TU.contig_36670, evm.TU.supercontig_20.202, evm.TU.supercontig_107.33, evm.TU.supercontig_114.55, evm.TU.supercontig_40.43, evm.TU.supercontig_40.90, evm.TU.supercontig_1461.3, evm.TU.supercontig_14.192, evm.TU.supercontig_42.155, evm.TU.supercontig_66.96, evm.TU.supercontig_101.30, evm.TU.supercontig_51.94,
evm.TU.supercontig_22.41, evm.TU.supercontig_994.2, evm.TU.supercontig_113.47, evm.TU.supercontig_73.1, evm.TU.supercontig_55.178, evm.TU.supercontig_78.18, evm.TU.supercontig_19.214, evm.TU.contig_34987, evm.TU.supercontig_152.28, evm.TU.supercontig_6.422, evm.TU.contig_43820, evm.TU.supercontig_1.153, evm.TU.supercontig_46.84, evm.TU.contig_42760, evm.TU.supercontig_39.69, evm.TU.supercontig_184.15, evm.TU.supercontig_71.63, evm.TU.supercontig_173.7, evm.TU.supercontig_177.9, evm.TU.supercontig_57.71, evm.TU.supercontig_97.64, evm.TU.supercontig_16.158, evm.TU.supercontig_221.3, evm.TU.supercontig_3.400, evm.TU.supercontig_36.72,
evm.TU.supercontig_37.7, evm.TU.supercontig_303.8, evm.TU.supercontig_19.243, evm.TU.supercontig_126.8, evm.TU.supercontig_30.70, evm.TU.supercontig_79.20, evm.TU.supercontig_11.169, evm.TU.contig_26701, evm.TU.supercontig_97.60, evm.TU.supercontig_6.189, evm.TU.supercontig_283.6, evm.TU.contig_31349, evm.TU.supercontig_112.72, evm.TU.supercontig_48.43, evm.TU.supercontig_16.56, evm.TU.supercontig_95.49, evm.TU.contig_31003, evm.TU.supercontig_14.193, evm.TU.supercontig_6.431, evm.TU.supercontig_48.218, evm.TU.supercontig_213.5, evm.TU.supercontig_127.2, evm.TU.supercontig_19.233, evm.TU.supercontig_411.2, evm.TU.supercontig_97.56,
evm.TU.contig_31644, evm.TU.supercontig_26.193, evm.TU.supercontig_56.88, evm.TU.supercontig_30.114, evm.TU.supercontig_28.16, evm.TU.supercontig_19.267, evm.TU.supercontig_20.115, evm.TU.supercontig_16.45, evm.TU.supercontig_6.297, evm.TU.supercontig_1119.2, evm.TU.supercontig_32.29, evm.TU.supercontig_14.64, evm.TU.contig_31503, evm.TU.supercontig_42.100, evm.TU.supercontig_175.11, evm.TU.supercontig_48.109, evm.TU.supercontig_114.11, evm.TU.supercontig_2804.2, evm.TU.supercontig_49.121, evm.TU.supercontig_6.260, evm.TU.supercontig_50.75, evm.TU.supercontig_8.97, evm.TU.supercontig_29.33, evm.TU.supercontig_84.11, evm.TU.supercontig_684.1,
evm.TU.supercontig_55.119, evm.TU.supercontig_15.64, evm.TU.supercontig_199.15, evm.TU.supercontig_103.38, evm.TU.supercontig_146.55, evm.TU.supercontig_169.38, evm.TU.supercontig_125.55, evm.TU.supercontig_190.30, evm.TU.supercontig_58.50, evm.TU.supercontig_23.12, evm.TU.supercontig_18.243, evm.TU.supercontig_89.60, evm.TU.supercontig_142.3, evm.TU.supercontig_17.94, evm.TU.supercontig_129.50, evm.TU.supercontig_34.86, evm.TU.supercontig_468.3, evm.TU.supercontig_3.490, evm.TU.supercontig_23.103, evm.TU.supercontig_19.133, gevm.TU.contig_27842.2, evm.TU.supercontig_8.291, evm.TU.supercontig_29.38, evm.TU.supercontig_71.25, evm.TU.supercontig_2154.1,
evm.TU.supercontig_261.5, evm.TU.supercontig_37.22, evm.TU.supercontig_47.13, evm.TU.supercontig_309.2, evm.TU.supercontig_211.27, evm.TU.supercontig_114.32, evm.TU.supercontig_714.2, evm.TU.supercontig_17.60, evm.TU.supercontig_146.17, evm.TU.supercontig_3.120, evm.TU.supercontig_71.64, evm.TU.supercontig_44.62, evm.TU.supercontig_36.106, evm.TU.supercontig_62.98, gevm.TU.contig_40739.2, evm.TU.contig_38650, evm.TU.supercontig_216.9, evm.TU.supercontig_1.430, evm.TU.supercontig_6.277, evm.TU.supercontig_75.4, evm.TU.supercontig_2.258, gevm.TU.contig_34675.2, evm.TU.contig_33386, evm.TU.supercontig_92.83, evm.TU.supercontig_173.2,
evm.TU.supercontig_8.182, evm.TU.supercontig_113.57, evm.TU.supercontig_34.167, evm.TU.supercontig_86.13, evm.TU.contig_44844, evm.TU.supercontig_65.39, evm.TU.contig_36669, evm.TU.supercontig_43.83, evm.TU.contig_48142, evm.TU.supercontig_3420.1, evm.TU.supercontig_59.121, evm.TU.supercontig_1926.1, evm.TU.supercontig_13.30, evm.TU.supercontig_231.1, evm.TU.supercontig_46.33, evm.TU.supercontig_305.3, evm.TU.supercontig_477.1, evm.TU.supercontig_43.137, evm.TU.supercontig_82.14, evm.TU.supercontig_29.5, evm.TU.supercontig_37.75, evm.TU.supercontig_2048.1, evm.TU.supercontig_52.68, evm.TU.supercontig_45.25, evm.TU.supercontig_106.56
